MapMan bin: Protein translocation > endoplasmic reticulum > co-translational insertion system > SRP (signal recognition particle) complex > SRP19 component
Species: Cyanidioschyzon merolae
Database: MapMan bin assignment (Mercator4 X4, Ensembl Plants 39)
Identifier: 23.3.1.1.1
Parent bin: Protein translocation > endoplasmic reticulum > co-translational insertion system > SRP (signal recognition particle) complex

Genes assigned to this bin (1):
- CYME_CMR091C (probable signal recognition particle targeting component SRP19)
